A KEGG organism pathway
Organism: Nonlabens ulvanivorans (Prokaryotes > Bacteria > Bacteroidota > Nonlabens)
The steps and any description are KEGG's general ones. This genome's genes are matched to them by orthology.
Only part of this genome's gene assignments is listed here.

Reaction sequence 1:
(1) 5-Phospho-alpha-D-ribose 1-diphosphate <=> 1-(5-Phospho-D-ribosyl)-ATP. 1-(5-Phospho-D-ribosyl)-ATP + Diphosphate <=> ATP + 5-Phospho-alpha-D-ribose 1-diphosphate (R01071, EC 2.4.2.17). Catalysed by ATP phosphoribosyltransferase: hisG (R1T42_08695).
(2) 1-(5-Phospho-D-ribosyl)-ATP => Phosphoribosyl-AMP. 1-(5-Phospho-D-ribosyl)-ATP + H2O <=> Phosphoribosyl-AMP + Diphosphate (R04035, EC 3.6.1.31). Catalysed by phosphoribosyl-AMP cyclohydrolase / phosphoribosyl-ATP pyrophosphohydrolase: hisIE (R1T42_08730).
(3) Phosphoribosyl-AMP => 5-(5-Phospho-D-ribosylaminoformimino)-1-(5-phosphoribosyl)-imidazole-4-carboxamide. Phosphoribosyl-AMP + H2O <=> 5-(5-Phospho-D-ribosylaminoformimino)-1-(5-phosphoribosyl)-imidazole-4-carboxamide (R04037, EC 3.5.4.19). Catalysed by phosphoribosyl-AMP cyclohydrolase / phosphoribosyl-ATP pyrophosphohydrolase: hisIE.
(4) 5-(5-Phospho-D-ribosylaminoformimino)-1-(5-phosphoribosyl)-imidazole-4-carboxamide <=> N-(5'-Phospho-D-1'-ribulosylformimino)-5-amino-1-(5''-phospho-D-ribosyl)-4-imidazolecarboxamide (R04640, EC 5.3.1.16). Catalysed by phosphoribosylformimino-5-aminoimidazole carboxamide ribotide isomerase: hisA (R1T42_08720).
(5) N-(5'-Phospho-D-1'-ribulosylformimino)-5-amino-1-(5''-phospho-D-ribosyl)-4-imidazolecarboxamide => D-erythro-1-(Imidazol-4-yl)glycerol 3-phosphate. N-(5'-Phospho-D-1'-ribulosylformimino)-5-amino-1-(5''-phospho-D-ribosyl)-4-imidazolecarboxamide + L-Glutamine <=> D-erythro-1-(Imidazol-4-yl)glycerol 3-phosphate + 1-(5'-Phosphoribosyl)-5-amino-4-imidazolecarboxamide + L-Glutamate (R04558, EC 4.3.2.10). Catalysed by imidazole glycerol-phosphate synthase subunit HisF: hisF (R1T42_08725); imidazole glycerol-phosphate synthase subunit HisH: hisH (R1T42_08715).
(6) D-erythro-1-(Imidazol-4-yl)glycerol 3-phosphate => 3-(Imidazol-4-yl)-2-oxopropyl phosphate. D-erythro-1-(Imidazol-4-yl)glycerol 3-phosphate <=> 3-(Imidazol-4-yl)-2-oxopropyl phosphate + H2O (R03457, EC 4.2.1.19). Catalysed by imidazoleglycerol-phosphate dehydratase / histidinol-phosphatase: hisB (R1T42_08710).
(7) 3-(Imidazol-4-yl)-2-oxopropyl phosphate <=> L-Histidinol phosphate. L-Histidinol phosphate + 2-Oxoglutarate <=> 3-(Imidazol-4-yl)-2-oxopropyl phosphate + L-Glutamate (R03243, EC 2.6.1.9). Catalysed by histidinol-phosphate aminotransferase: R1T42_08705.
(8) L-Histidinol phosphate => L-Histidinol. L-Histidinol phosphate + H2O <=> L-Histidinol + Orthophosphate (R03013, EC 3.1.3.15). Catalysed by imidazoleglycerol-phosphate dehydratase / histidinol-phosphatase: hisB.
(9) L-Histidinol => L-Histidinal. L-Histidinol + NAD+ <=> L-Histidinal + NADH + H+ (R03012, EC 1.1.1.23). Catalysed by histidinol dehydrogenase: hisD (R1T42_08700).
(10) L-Histidinal => L-Histidine. L-Histidinal + H2O + NAD+ <=> L-Histidine + NADH + H+ (R01163, EC 1.1.1.23). Catalysed by histidinol dehydrogenase: hisD.

Reaction sequence 2 (genes listed for only part of it):
(1) L-Histidine => Urocanate. L-Histidine <=> Urocanate + Ammonia (R01168, EC 4.3.1.3). Catalysed by histidine ammonia-lyase: hutH (R1T42_05700).
(2) Urocanate => 4-Imidazolone-5-propanoate. 4-Imidazolone-5-propanoate <=> Urocanate + H2O (R02914, EC 4.2.1.49). Catalysed by urocanate hydratase: R1T42_01040.
(3) 4-Imidazolone-5-propanoate => N-Formimino-L-glutamate. 4-Imidazolone-5-propanoate + H2O <=> N-Formimino-L-glutamate (R02288, EC 3.5.2.7). Catalysed by imidazolonepropionase: hutI (R1T42_07125).
(4) N-Formimino-L-glutamate => N-Formyl-L-glutamate. Reaction R02286.
(5) N-Formyl-L-glutamate => L-Glutamate. Reaction R00525.
Alternative to steps 4-5: N-Formimino-L-glutamate => L-Glutamate. N-Formimino-L-glutamate + H2O <=> L-Glutamate + Formamide (R02285, EC 3.5.3.8). Catalysed by formiminoglutamase: R1T42_07115.

Further reactions:
L-Histidine => Hercynine. L-Histidine + 3 S-Adenosyl-L-methionine + H+ <=> Hercynine + 3 S-Adenosyl-L-homocysteine (R01169, EC 2.1.1.44). Catalysed by L-histidine Nalpha-methyltransferase: R1T42_10080.
Imidazole-4-acetaldehyde => Imidazole-4-acetate. Imidazole-4-acetaldehyde + NAD+ + H2O <=> Imidazole-4-acetate + NADH + H+ (R04065, EC 1.2.1.3). Catalysed by aldehyde dehydrogenase (NAD+): R1T42_05170.

Name of this pathway: Histidine metabolism - Nonlabens ulvanivorans
KEGG pathway nul00340
Class: Metabolism > Amino acid metabolism

Modules complete in this genome:
Histidine biosynthesis, PRPP => histidine (M00026)
Histidine degradation, histidine => N-formiminoglutamate => glutamate (M00045)
